spermine biosynthesis

Organism: Rosa chinensis
Source: RchinensisCyc enzyme list, placed on PMN pathways by enzyme name (computationally predicted pathway/genome database)

Identifier: ARGSPECAT-PWY
Pathway class: Amide, Amidine, Amine, and Polyamine Biosynthesis
Part of: superpathway of polyamine biosynthesis
Linked pathways: spermine -> β-alanine biosynthesis; S-adenosyl-L-methionine -> S-adenosyl-L-methionine biosynthesis; spermidine -> spermidine biosynthesis I
Evidence in the reference record: experimental
References: PMID 3157043, 9573363

Summary (from the reference record of this pathway):
General Information: The polyamines (the most common of which are putrescine, spermidine and spermine) are a group of positively charged organic polycations that are involved in many biological processes, including binding to nucleic acids, stabilizing membranes, and stimulating several enzymes. In plants, polyamines have been involved in senescence and morphogenesis [PMID 11537482]. Their specific molecular functions in vivo are however not yet fully understood. putrescine and spermidine are found in all life forms, and spermine is found mostly in eukaryotes. spermine is formed by the addition of a propylamine moiety to spermidine, catalyzed by an aminopropyltransferase termed spermine synthase. The propylamine group is transferred from S-adenosyl 3-(methylthio)propylamine, which is produced by the action of the pyruvoyl-containing enzyme adenosylmethionine decarboxylase. The other product of the aminopropyltransferase reaction is S-methyl-5'-thioadenosine (MTA), which is recycled back to L-methionine.

Steps:
1. S-adenosyl-L-methionine + H+ => S-adenosyl 3-(methylsulfanyl)propylamine + CO2 (EC 4.1.1.50; SAMDECARB-RXN)
   enzyme: S-adenosylmethionine decarboxylase, encoded by RcHm_v2.0_Chr4g0419671, RcHm_v2.0_Chr4g0420781, RcHm_v2.0_Chr4g0420801, RcHm_v2.0_Chr2g0163961, RcHm_v2.0_Chr4g0436761
2. spermidine + S-adenosyl 3-(methylsulfanyl)propylamine => H+ + spermine + S-methyl-5'-thioadenosine (EC 2.5.1.22; SPERMINE-SYNTHASE-RXN)
   enzyme: spermine synthase, encoded by RcHm_v2.0_Chr1g0381051

Genes (6): RcHm_v2.0_Chr4g0419671, RcHm_v2.0_Chr4g0420781, RcHm_v2.0_Chr4g0420801, RcHm_v2.0_Chr2g0163961, RcHm_v2.0_Chr4g0436761, RcHm_v2.0_Chr1g0381051
